# Taurine and hypotaurine metabolism - Mycobacterium vicinigordonae
KEGG pathway mgor00430
Organism: Mycobacterium vicinigordonae (Prokaryotes > Bacteria > Actinomycetota > Mycobacterium)
Derived from the reference map by orthology, which does not show that the pathway is active here.
Class: Metabolism > Metabolism of other amino acids

## Phosphate acetyltransferase-acetate kinase pathway, acetyl-CoA => acetate (module M00579, complete in this genome)
1. Acetyl-CoA <=> Acetyl phosphate. Acetyl-CoA + Orthophosphate <=> CoA + Acetyl phosphate (R00230, EC 2.3.1.8). Catalysed by phosphate acetyltransferase: pta (H0P51_03665).
2. Acetyl phosphate <=> Acetate. ATP + Acetate <=> ADP + Acetyl phosphate (R00315, EC 2.7.2.1). Catalysed by acetate kinase: H0P51_03670.

## Further reactions
L-Cysteate => Taurine. L-Cysteate <=> Taurine + CO2 (R01682, EC 4.1.1.15). Catalysed by glutamate decarboxylase: H0P51_05550.
L-Glutamate => 2-Oxoglutarate. L-Glutamate + NAD+ + H2O <=> 2-Oxoglutarate + Ammonia + NADH + H+ (R00243, EC 1.4.1.2). Catalysed by glutamate dehydrogenase: H0P51_19230.
Taurine => 5-L-Glutamyl-taurine. (5-L-Glutamyl)-peptide + Taurine <=> Peptide + 5-L-Glutamyl-taurine (R01687, EC 2.3.2.2). Catalysed by gamma-glutamyltranspeptidase / glutathione hydrolase: ggt (H0P51_25100).
L-Alanine <=> Pyruvate. L-Alanine + NAD+ + H2O <=> Pyruvate + Ammonia + NADH + H+ (R00396, EC 1.4.1.1). Catalysed by alanine dehydrogenase: ald (H0P51_10705).
3-Sulfino-L-alanine => Hypotaurine. 3-Sulfino-L-alanine <=> Hypotaurine + CO2 (R02466, EC 4.1.1.15). Catalysed by glutamate decarboxylase: H0P51_05550.

## Compounds on the reference map, across all species
Pyruvate; Acetyl-CoA; L-Glutamate; 2-Oxoglutarate; Acetate; L-Alanine; Acetaldehyde; Sulfite; L-Cysteine; Acetyl phosphate; Taurine; L-Cysteate; Hypotaurine; Sulfoacetaldehyde; 3-Sulfino-L-alanine; Cysteamine; Taurocyamine; N-Phosphotaurocyamine; Taurocholate; 2-Hydroxyethanesulfonate; 5-L-Glutamyl-taurine; Aminoacetaldehyde; Sulfoacetate; Sulfoacetyl-CoA

## Modules complete in this genome
Phosphate acetyltransferase-acetate kinase pathway, acetyl-CoA => acetate (M00579)

## Related pathways
Cysteine and methionine metabolism; Cyanoamino acid metabolism; Glutathione metabolism; Pyruvate metabolism; Sulfur metabolism
